Glycosylphosphatidylinositol-anchor biosynthesis in Janibacter hoylei PVAS-1

Class: Glycolipid biosynthesis. Proteins placed by automatic annotation (unreviewed entries).

Other members. Genes: CWN80_12605 (K1EUL1)
